EMBL GEMs Actinoplanes regularis DSM 43151: Glycolysis / Gluconeogenesis
Organism: Actinoplanes regularis DSM 43151
22 reactions and 41 genes.
The model file names no subsystems; reactions are grouped by the subsystem or pathway that their identifiers have in BiGG, VMH, KEGG or MetaCyc, so a group may be only a fragment of its pathway.

1. Alcohol dehydrogenase (ethanol, NADP), EC 1.1.1.1, 1.1.1.184, 1.1.1.2
   Ethanol + NADP+ <=> Acetaldehyde + H+ + NADPH  (cytosol)
   Genes: WP_089297488.1 or WP_089297878.1

2. Enolase, EC 4.2.1.11
   D-Glycerate 2-phosphate <=> H2O + Phosphoenolpyruvate  (cytosol)
   Genes: WP_089292987.1 or WP_089297194.1

3. Pyruvate kinase, EC 2.7.1.40
   ADP + H+ + Phosphoenolpyruvate => ATP + Pyruvate  (cytosol)
   Genes: WP_089292250.1 or WP_089292506.1

4. Phosphoenolpyruvate synthase, EC 2.7.9.2
   ATP + H2O + Pyruvate => AMP + 2 H+ + Phosphoenolpyruvate + Phosphate  (cytosol)
   Genes: WP_089297185.1 or WP_089298988.1 or WP_089299300.1

5. Glycine-cleavage complex, EC 1.8.1.4
   NAD+ + Dihydrolipolprotein => H+ + NADH + Lipoylprotein  (cytosol)
   Genes: WP_089292424.1 or (WP_089291622.1 and WP_089298025.1)

6. Hexokinase (D-glucose:ATP), EC 2.7.1.2
   ATP + D-Glucose => ADP + D-Glucose 6-phosphate + H+  (cytosol)
   Genes: WP_089292375.1 or WP_089293922.1 or WP_089294654.1 or WP_089297595.1

7. Glucose-6-phosphate isomerase, EC 5.3.1.9
   D-Glucose 6-phosphate <=> D-Fructose 6-phosphate  (cytosol)
   Genes: WP_089294729.1

8. Fructose 6-phosphate aldolase, EC 4.1.2
   D-Fructose 6-phosphate <=> Dihydroxyacetone + Glyceraldehyde 3-phosphate  (cytosol)

9. Fructose-bisphosphate aldolase, EC 4.1.2.13
   D-Fructose 1,6-bisphosphate <=> Dihydroxyacetone phosphate + Glyceraldehyde 3-phosphate  (cytosol)
   Genes: WP_089293635.1 or WP_089297989.1

10. Triose-phosphate isomerase, EC 5.3.1.1
   Dihydroxyacetone phosphate <=> Glyceraldehyde 3-phosphate  (cytosol)
   Genes: WP_089292207.1

11. Glyceraldehyde-3-phosphate dehydrogenase, EC 1.2.1.59
   Glyceraldehyde 3-phosphate + NAD+ + Phosphate <=> 3-Phospho-D-glyceroyl phosphate + H+ + NADH  (cytosol)
   Genes: WP_089292209.1 or WP_089292480.1 or WP_089294278.1

12. Phosphoglycerate kinase, EC 2.7.2.3
   3-Phospho-D-glycerate + ATP <=> 3-Phospho-D-glyceroyl phosphate + ADP  (cytosol)
   Genes: WP_089292208.1

13. Phosphofructokinase, EC 2.7.1.11
   ATP + D-Fructose 6-phosphate => ADP + D-Fructose 1,6-bisphosphate + H+  (cytosol)
   Genes: WP_089292670.1 or (WP_089292364.1 and WP_089292670.1)

14. Fructose-bisphosphatase, EC 3.1.3.11
   D-Fructose 1,6-bisphosphate + H2O => D-Fructose 6-phosphate + Phosphate  (cytosol)
   Genes: WP_089291499.1 or WP_089291601.1

15. PEPCK re, EC 4.1.1.32
   GTP + Oxaloacetate => CO2 + GDP + Phosphoenolpyruvate  (cytosol)
   Genes: WP_089291608.1

16. Phosphoglycerate mutase, EC 5.4.2.12
   D-Glycerate 2-phosphate <=> 3-Phospho-D-glycerate  (cytosol)
   Genes: WP_089291744.1 or WP_089292326.1 or WP_089292487.1 or WP_089293256.1 or WP_089295910.1 or WP_089298172.1

17. 1,4-alpha-glucan branching enzyme (glycogen -> bglycogen), EC 2.4.1.18
   Glycogen => Branching glycogen  (cytosol)
   Genes: WP_089294567.1

18. Glycogen phosphorylase, EC 2.4.1.1
   Branching glycogen + Phosphate => D-Glucose 1-phosphate  (cytosol)
   Genes: WP_089290974.1

19. Glucose-1-phosphate adenylyltransferase, EC 2.7.7.27
   ATP + D-Glucose 1-phosphate + H+ => ADPglucose + Diphosphate  (cytosol)
   Genes: WP_089291687.1 or WP_089293408.1

20. Glycogen synthase (ADPGlc), EC 2.4.1.21
   ADPglucose => ADP + Glycogen + H+  (cytosol)

21. Glycogen phosphorylase
   Glycogen + Phosphate => D-Glucose 1-phosphate  (cytosol)
   Genes: WP_089290974.1 or WP_089292133.1 or WP_089294567.1

22. Glycogen debranching enzyme (bglycogen -> glycogen), EC 2.4.1.18
   Branching glycogen => Glycogen  (cytosol)
   Genes: WP_089294960.1